A KEGG organism pathway
Organism: Streptomyces cinereoruber (Prokaryotes > Bacteria > Actinomycetota > Streptomyces)
Projected from a reference pathway through KEGG orthologs, so not all of it need apply to this organism.

[Interactions and regulation (reference wiring, genes placed by orthology)]
  Orthophosphate is linked to the complex of CP977_18750 [pstB] + pstA + pstC + pstS/CP977_16390 [pstS] (relation type not given).
  Teichoic acid is linked to the complex of CP977_28880 [tagH] + CP977_28875 [tagG] (relation type not given).
  Alkanesulfonate is linked to the complex of CP977_24375 [ssuB]/CP977_31645 [ssuB]/CP977_26945 [ssuB] + CP977_24370 [ssuC]/CP977_26940 [ssuC]/CP977_31650 [ssuC] + CP977_24365 [ssuA]/CP977_26950 [ssuA]/CP977_31655 [ssuA] (relation type not given).
  Hemine is linked to the complex of CP977_27670 [hrtA] + CP977_27665 [hrtB] (relation type not given).
  Oleandomycin is linked to the complex of CP977_10180 [oleC4] + CP977_10185 [oleC5] (relation type not given).
  Spermidine/Putrescine is linked to the complex of CP977_25125 [potA] + CP977_25130 [potB] + CP977_25135 [potC] + CP977_25060 [potD]/CP977_25120 [potD] (relation type not given).
  Thiamine is linked to the complex of CP977_25020 [thiQ] + CP977_25015 [thiP] + CP977_25010 [thiB] (relation type not given).
  Molybdate is linked to the complex of modB + modA (relation type not given).
  L-Glutamate is linked to the complex of CP977_25650 [gluA]/CP977_27835 [gluA]/CP977_31460 [gluA] + CP977_25635 [gluD]/CP977_27850 [gluD]/CP977_31475 [gluD] + CP977_25640 [gluC]/CP977_27845 [gluC]/CP977_31470 [gluC] + CP977_25645 [gluB]/CP977_27840 [gluB]/CP977_31465 [gluB] (relation type not given).
  2-Aminoethylphosphonate is linked to the complex of CP977_12710 [phnV] + CP977_12720 [phnT] + CP977_12705 [phnS] + CP977_12715 [phnU] (relation type not given).
  Maltose/Maltodextrin is linked to ugpC (relation type not given).
  Betaine/Choline/L-Proline is linked to CP977_07070 [proW] (relation type not given).
  Betaine/Choline/L-Proline is linked to the complex of CP977_15660 [opuA] + CP977_15655 [opuBD] + CP977_15645 [opuC] (relation type not given).
  Galactose oligosaccharide/Cyclomaltodextrin/Maltodextrin is linked to the complex of ugpC + CP977_10035 [ganQ] + CP977_10040 [ganP] + CP977_10045 [cycB] (relation type not given).
  L-Valine/L-Leucine/L-Isoleucine is linked to the complex of CP977_28170 [livF]/CP977_08945 [livF] + CP977_28175 [livG]/CP977_08940 [livG] + CP977_08935 [livM] + CP977_28180 [livH]/CP977_08930 [livH] + CP977_20005 [livK]/CP977_08925 [livK] (relation type not given).
  Melibiose/Raffinose/Isomaltotriose is linked to ugpC (relation type not given).
  Mannitol/D-Sorbitol is linked to ugpC (relation type not given).
  D-Methionine is linked to the complex of CP977_06790 [metN] + CP977_06785 [metI] + CP977_06780 [metQ] (relation type not given).
  Sucrose/Maltose/alpha,alpha-Trehalose is linked to the complex of CP977_13270 [aglE] + ugpC + CP977_13280 [aglG] + CP977_13275 [aglF] (relation type not given).
  Oligopeptide is linked to the complex of CP977_22490 [oppF] + CP977_22485 [oppD]/CP977_22510 [oppD] + CP977_22480 [oppC]/CP977_22505 [oppC] + CP977_22475 [oppB]/CP977_22500 [oppB] + CP977_22470 [oppA]/CP977_22495 [oppA] (relation type not given).
  N-Acetyl-D-glucosamine is linked to the complex of CP977_26515 [ngcG] + CP977_26510 [ngcF] + ngcE (relation type not given).
  Cellobiose is linked to the complex of ugpC + CP977_29640 [cebG]/CP977_31745 [cebG] + CP977_29645 [cebF]/CP977_31750 [cebF] + CP977_29650 [cebE]/CP977_31755 [cebE] (relation type not given).
  alpha-1,5-L-Arabinobiose/alpha-1,5-L-Arabinotriose/alpha-1,5-L-Arabinotetraose is linked to ugpC (relation type not given).
  Chitobiose is linked to the complex of CP977_23195 [dasC]/CP977_04200 [dasC]/CP977_13140 [dasC] + CP977_23190 [dasB]/CP977_04205 [dasB]/CP977_13145 [dasB] + CP977_23185 [dasA] group (CP977_23185 [dasA], CP977_30655 [dasA], CP977_04210 [dasA], CP977_13150 [dasA]) + ugpC (relation type not given).
  Phospholipid is linked to the complex of CP977_04980 [mlaF] + CP977_04970 [mlaE]/CP977_04975 [mlaE] + CP977_04940 [mlaD] group (CP977_04940 [mlaD], CP977_04945 [mlaD], CP977_04950 [mlaD], CP977_04955 [mlaD], CP977_04960 [mlaD], CP977_04965 [mlaD]) (relation type not given).
  Coelichelin/Fe-enterobactin is linked to the complex of CP977_15210 [desE] group (CP977_15210 [desE], CP977_03990 [fagD], CP977_31805 [fagD], CP977_03935 [fagD]) + CP977_03915 [fepD]/CP977_04005 [fepD]/CP977_31800 [fepD] + CP977_03905 [fepC]/CP977_03995 [fepC]/CP977_07995 [fepC] + CP977_03910 [fepG]/CP977_04000 [fepG]/CP977_31795 [fepG] (relation type not given).
  Fe(III)hydroxamate is linked to the complex of CP977_03960 [fhuD] + CP977_03955 [fhuB] + CP977_03965 [fhuC] (relation type not given).
  D-Glucose/D-Mannose is linked to ugpC (relation type not given).
  Adenosine/Inosine/Uridine is linked to the complex of CP977_21430 [bmpA] + CP977_21445 [nupC] + CP977_21435 [nupA] + CP977_21440 [nupB] (relation type not given).
  Zinc cation is linked to the complex of CP977_11250 [znuC] + CP977_11255 [znuB] + CP977_11245 [znuA] (relation type not given).
  D-Xylose is linked to the complex of CP977_26530 [xylG] + CP977_26535 [xylH] + CP977_26525 [xylF] (relation type not given).
  AI-2/D-Ribose/D-Xylose is linked to the complex of CP977_31190 [rbsA]/CP977_28465 [rbsA] + CP977_28470 [rbsC] group (CP977_28470 [rbsC], CP977_31070 [rbsC], CP977_31080 [rbsC], CP977_31185 [rbsC]) + CP977_28475 [rbsB]/CP977_31075 [rbsB]/CP977_31180 [rbsB] (relation type not given).
  D-Galactofuranose is linked to the complex of CP977_29685 [ytfQ] + CP977_29690 [ytfR] + yjfF (relation type not given).
  Cobalt ion is linked to the complex of cbiQ + CP977_14265 [cbiM] + CP977_14255 [cbiO] (relation type not given).
  Nickel is linked to the complex of cbiQ + CP977_14265 [cbiM] + CP977_14255 [cbiO] (relation type not given).
  Biotin is linked to CP977_11770 [bioY] (relation type not given).
  Biotin is linked to the complex of CP977_10530 [ecfT] + CP977_11770 [bioY] (relation type not given).

[Genes]
  CP977_24365: ABC transporter substrate-binding protein [K15553]
  CP977_26950: aliphatic sulfonate ABC transporter substrate-binding protein [K15553]
  CP977_31655: ABC transporter substrate-binding protein [K15553]
  CP977_24370: ABC transporter permease [K15554]
  CP977_26940: ABC transporter permease [K15554]
  CP977_31650: ABC transporter permease [K15554]
  CP977_24375: ABC transporter ATP-binding protein [K15555; EC 7.6.2.14]
  CP977_31645: ABC transporter ATP-binding protein [K15555; EC 7.6.2.14]
  CP977_26945: ABC transporter ATP-binding protein [K15555; EC 7.6.2.14]
  modA (CP977_03795): molybdate ABC transporter substrate-binding protein [K02020]
  modB (CP977_03790): molybdate ABC transporter permease subunit [K02017, K02018; EC 7.3.2.5]
  CP977_25010: thiamine ABC transporter substrate-binding protein [K02064]
  CP977_25015: iron ABC transporter permease [K02063]
  CP977_25020: ABC transporter ATP-binding protein [K02062; EC 7.6.2.15]
  CP977_25060: spermidine/putrescine ABC transporter substrate-binding protein [K11069]
  CP977_25120: spermidine/putrescine ABC transporter substrate-binding protein [K11069]
  CP977_25135: ABC transporter permease [K11070]
  CP977_25130: ABC transporter permease [K11071]
  CP977_25125: ABC transporter ATP-binding protein [K11072; EC 7.6.2.11]
  CP977_12705: 2-aminoethylphosphonate ABC transporter substrate-binding protein [K11081]
  CP977_12710: ABC transporter permease subunit [K11082]
  CP977_12715: 2-aminoethylphosphonate ABC transporter permease subunit [K11083]
  CP977_12720: ABC transporter ATP-binding protein [K11084]
  CP977_07070: ABC transporter permease subunit [K02001]
  CP977_15645: ABC transporter substrate-binding protein [K05845]
  CP977_15655: ABC transporter permease [K05846]
  CP977_15660: ABC transporter ATP-binding protein [K05847; EC 7.6.2.9]
  ugpC (CP977_19135): sn-glycerol-3-phosphate ABC transporter ATP-binding protein UgpC [K10112; EC 7.5.2.-]
  CP977_10045: extracellular solute-binding protein [K15770]
  CP977_10040: sugar ABC transporter permease [K15771]
  CP977_10035: carbohydrate ABC transporter permease [K15772]
  CP977_13270: carbohydrate ABC transporter substrate-binding protein [K10232]
  CP977_13275: sugar ABC transporter permease [K10233]
  CP977_13280: carbohydrate ABC transporter permease [K10234]
  ngcE (CP977_26505): carbohydrate ABC transporter, N-acetylglucosamine/diacetylchitobiose-binding protein [K10200]
  CP977_26510: sugar ABC transporter permease [K10201]
  CP977_26515: carbohydrate ABC transporter permease [K10202]
  CP977_29650: carbohydrate ABC transporter substrate-binding protein [K10240]
  CP977_31755: extracellular solute-binding protein [K10240]
  CP977_29645: sugar ABC transporter permease [K10241]
  CP977_31750: sugar ABC transporter permease [K10241]
  CP977_29640: carbohydrate ABC transporter permease [K10242]
  CP977_31745: carbohydrate ABC transporter permease [K10242]
  CP977_23185: extracellular solute-binding protein [K17329]
  CP977_30655: extracellular solute-binding protein [K17329]
  CP977_04210: extracellular solute-binding protein [K17329]
  CP977_13150: extracellular solute-binding protein [K17329]
  CP977_23190: sugar ABC transporter permease [K17330]
  CP977_04205: sugar ABC transporter permease [K17330]
  CP977_13145: sugar ABC transporter permease [K17330]
  CP977_23195: carbohydrate ABC transporter permease [K17331]
  CP977_04200: carbohydrate ABC transporter permease [K17331]
  CP977_13140: carbohydrate ABC transporter permease [K17331]
  CP977_29720: sugar ABC transporter substrate-binding protein [K10546]
  CP977_29710: sugar ABC transporter permease [K10547]
  CP977_29715: ATP-binding cassette domain-containing protein [K10548; EC 7.5.2.-]
  CP977_04940: MCE family protein [K02067]
  CP977_04945: MCE family protein [K02067]
  CP977_04950: MCE family protein [K02067]
  CP977_04955: MCE family protein [K02067]
  CP977_04960: MCE family protein [K02067]
  CP977_04965: MCE family protein [K02067]
  CP977_04970: ABC transporter permease [K02066]
  CP977_04975: ABC transporter permease [K02066]
  CP977_04980: ATP-binding cassette domain-containing protein [K02065]
  CP977_21430: BMP family ABC transporter substrate-binding protein [K07335]
  CP977_21440: ABC transporter permease [K23535]
  CP977_21445: ABC transporter permease [K23536]
  CP977_21435: ABC transporter ATP-binding protein [K23537]
  CP977_28475: sugar ABC transporter substrate-binding protein [K10439]
  CP977_31075: sugar ABC transporter substrate-binding protein [K10439]
  CP977_31180: hypothetical protein [K10439]
  CP977_28470: ABC transporter permease [K10440]
  CP977_31070: ABC transporter permease [K10440]
  CP977_31080: ABC transporter permease [K10440]
  CP977_31185: ABC transporter permease [K10440]
  CP977_31190: sugar ABC transporter ATP-binding protein [K10441; EC 7.5.2.7]
  CP977_28465: sugar ABC transporter ATP-binding protein [K10441; EC 7.5.2.7]
  CP977_29685: ABC transporter substrate-binding protein [K23508]
  yjfF (CP977_29700): sugar ABC transporter permease YjfF [K23509]
  CP977_29690: sugar ABC transporter ATP-binding protein [K10820; EC 7.5.2.9]
  CP977_26525: sugar ABC transporter substrate-binding protein [K10543]
  CP977_26535: sugar ABC transporter permease [K10544]
  CP977_26530: sugar ABC transporter ATP-binding protein [K10545; EC 7.5.2.10]
  CP977_16390: phosphate ABC transporter substrate-binding protein [K02040]
  pstS (CP977_18765): phosphate ABC transporter substrate-binding protein PstS [K02040]
  pstC (CP977_18760): phosphate ABC transporter permease subunit PstC [K02037]
  pstA (CP977_18755): phosphate ABC transporter permease PstA [K02038]
  CP977_18750: phosphate ABC transporter ATP-binding protein [K02036; EC 7.3.2.1]
  CP977_25645: glutamate ABC transporter substrate-binding protein [K10005]
  CP977_27840: glutamate ABC transporter substrate-binding protein [K10005]
  CP977_31465: glutamate ABC transporter substrate-binding protein [K10005]
  CP977_25640: amino acid ABC transporter permease [K10006]
  CP977_27845: amino acid ABC transporter permease [K10006]
  CP977_31470: amino acid ABC transporter permease [K10006]
  CP977_25635: amino acid ABC transporter permease [K10007]
  CP977_27850: amino acid ABC transporter permease [K10007]
  CP977_31475: amino acid ABC transporter permease [K10007]
  CP977_25650: amino acid ABC transporter ATP-binding protein [K10008; EC 7.4.2.1]
  CP977_27835: amino acid ABC transporter ATP-binding protein [K10008; EC 7.4.2.1]
  CP977_31460: amino acid ABC transporter ATP-binding protein [K10008; EC 7.4.2.1]
  CP977_20005: hypothetical protein [K01999]
  CP977_08925: branched-chain amino acid ABC transporter substrate-binding protein [K01999]
  CP977_28180: branched-chain amino acid ABC transporter permease [K01997]
  CP977_08930: branched-chain amino acid ABC transporter permease [K01997]
  CP977_08935: branched-chain amino acid ABC transporter permease [K01998]
  CP977_28175: ABC transporter ATP-binding protein [K01995]
  CP977_08940: ABC transporter ATP-binding protein [K01995]
  CP977_28170: ABC transporter ATP-binding protein [K01996]
  CP977_08945: ABC transporter ATP-binding protein [K01996]
  CP977_06780: ABC transporter substrate-binding protein [K02073]
  CP977_06785: ABC transporter permease [K02072]
  CP977_06790: ATP-binding cassette domain-containing protein [K02071]
  CP977_22470: ABC transporter substrate-binding protein [K15580]
  CP977_22495: ABC transporter substrate-binding protein [K15580]
  CP977_22475: ABC transporter permease [K15581]
  CP977_22500: ABC transporter permease [K15581]
  CP977_22480: ABC transporter permease [K15582]
  CP977_22505: ABC transporter permease [K15582]
  CP977_22485: ABC transporter ATP-binding protein [K15583]
  CP977_22510: ABC transporter ATP-binding protein [K15583]
  CP977_22490: dipeptide ABC transporter ATP-binding protein [K10823]
  CP977_15210: ABC transporter substrate-binding protein [K25287]
  CP977_03990: ABC transporter substrate-binding protein [K25286]
  CP977_31805: iron-siderophore ABC transporter substrate-binding protein [K25286]
  CP977_03935: iron-siderophore ABC transporter substrate-binding protein [K25286]
  CP977_03915: Fe(3+)-siderophore ABC transporter permease [K23186]
  CP977_04005: iron ABC transporter permease [K23186]
  CP977_31800: iron ABC transporter permease [K23186]
  CP977_03910: hypothetical protein [K23187]
  CP977_04000: iron ABC transporter permease [K23187]
  CP977_31795: ferrichrome ABC transporter permease [K23187]
  CP977_03905: ABC transporter ATP-binding protein [K23188; EC 7.2.2.17, 7.2.2.-]
  CP977_03995: ABC transporter ATP-binding protein [K23188; EC 7.2.2.17, 7.2.2.-]
  CP977_07995: ABC transporter ATP-binding protein [K23188; EC 7.2.2.17, 7.2.2.-]
  CP977_03960: iron-siderophore ABC transporter substrate-binding protein [K23227]
  CP977_03955: iron ABC transporter permease [K23228]
  CP977_03965: ABC transporter ATP-binding protein [K10829; EC 7.2.2.16]
  CP977_11245: zinc ABC transporter substrate-binding protein [K09815]
  CP977_11255: metal ABC transporter permease [K09816]
  CP977_11250: metal ABC transporter ATP-binding protein [K09817; EC 7.2.2.20]
  CP977_14265: cobalt ABC transporter permease [K02007]
  cbiQ (CP977_14260): cobalt ECF transporter T component CbiQ [K02008]
  CP977_14255: ABC transporter ATP-binding protein [K02006]
  CP977_11770: biotin transporter BioY [K03523]
  CP977_10530: energy-coupling factor transporter transmembrane protein EcfT [K16785]
  CP977_28875: ABC transporter permease [K09692]
  CP977_28880: ABC transporter ATP-binding protein [K09693; EC 7.5.2.4]
  CP977_27665: FtsX-like permease family protein [K09813]
  CP977_27670: ABC transporter ATP-binding protein [K09814; EC 7.6.2.-]
  CP977_10185: ABC transporter permease [K18233]
  CP977_10180: DrrA-related ABC transporter ATP-binding protein [K18232]
  CP977_13230: ABC transporter permease [K09811]
  ftsE (CP977_13235): cell division ATP-binding protein FtsE [K09812]
  CP977_11065: ABC transporter ATP-binding protein [K18887]
  CP977_11135: ABC transporter ATP-binding protein [K18887]
  CP977_11070: ABC transporter ATP-binding protein [K18888]
  CP977_11130: ABC transporter ATP-binding protein [K18888]
  CP977_05305: ABC transporter ATP-binding protein [K16012]
  CP977_05300: ATP-binding cassette domain-containing protein [K16013]
  cydD (CP977_17795): thiol reductant ABC exporter subunit CydD [K16014]
  abc-f (CP977_01925): ABC-F type ribosomal protection protein [K18230]
  CP977_02170: ABC transporter ATP-binding protein [K18230]

This pathway is ABC transporters - Streptomyces cinereoruber.
KEGG pathway scin02010
Class: Environmental Information Processing > Membrane transport
